# Tyrosine metabolism - Malassezia restricta
KEGG pathway mrt00350
Organism: Malassezia restricta (Eukaryotes > Fungi > Basidiomycetes > Malasseziomycetes)
Genes are placed on KEGG's reference pathway by orthology. The organism may not use every step.
Class: Metabolism > Amino acid metabolism

Reactions
L-Tyrosine <=> 3-(4-Hydroxyphenyl)pyruvate. L-Tyrosine + 2-Oxoglutarate <=> 3-(4-Hydroxyphenyl)pyruvate + L-Glutamate (R00734, EC 2.6.1.1, 2.6.1.9). Catalysed by histidinol-phosphate aminotransferase: MRET_2463; aspartate aminotransferase, cytoplasmic: MRET_0908; aspartate aminotransferase, mitochondrial: MRET_2638.
3,4-Dihydroxy-L-phenylalanine => Dopamine. 3,4-Dihydroxy-L-phenylalanine <=> Dopamine + CO2 (R02080, EC 4.1.1.28). Catalysed by aromatic-L-amino-acid/L-tryptophan decarboxylase: MRET_2673.
L-Tyrosine => Tyramine. L-Tyrosine <=> Tyramine + CO2 (R00736, EC 4.1.1.28). Catalysed by aromatic-L-amino-acid/L-tryptophan decarboxylase: MRET_2673.
3-Fumarylpyruvate => Pyruvate + Fumarate. 3-Fumarylpyruvate + H2O <=> Fumarate + Pyruvate (R01085, EC 3.7.1.5). Catalysed by acylpyruvate hydrolase: MRET_0331.
Succinate semialdehyde => Succinate. Succinate semialdehyde + NAD+ + H2O <=> Succinate + NADH + H+ (R00713, EC 1.2.1.16). Catalysed by succinate-semialdehyde dehydrogenase / glutarate-semialdehyde dehydrogenase: MRET_4081.
Succinate semialdehyde => Succinate. Succinate semialdehyde + NADP+ + H2O <=> Succinate + NADPH + H+ (R00714, EC 1.2.1.16, 1.2.1.79). Catalysed by succinate-semialdehyde dehydrogenase / glutarate-semialdehyde dehydrogenase: MRET_4081.
3,4-Dihydroxyphenylethyleneglycol <=> 3,4-Dihydroxymandelaldehyde. 3,4-Dihydroxyphenylethyleneglycol + NAD+ <=> 3,4-Dihydroxymandelaldehyde + NADH + H+ (R04880, EC 1.1.1.1). Catalysed by S-(hydroxymethyl)glutathione dehydrogenase / alcohol dehydrogenase: MRET_1278.
